A KEGG organism pathway
Organism: Aromatoleum petrolei (Prokaryotes > Bacteria > Betaproteobacteria > Aromatoleum)
The steps and any description are KEGG's general ones. This genome's genes are matched to them by orthology.

[Reaction sequence 1]
1) D-Glucose 1-phosphate => dTDP-glucose. dTTP + D-Glucose 1-phosphate <=> Diphosphate + dTDP-glucose (R02328, EC 2.7.7.24). Catalysed by glucose-1-phosphate thymidylyltransferase: rmlA (ToN1_21470).
2) dTDP-glucose => dTDP-4-oxo-6-deoxy-D-glucose. dTDP-glucose <=> dTDP-4-oxo-6-deoxy-D-glucose + H2O (R06513, EC 4.2.1.46). Catalysed by dTDP-glucose 4,6-dehydratase: rmlB (ToN1_21480).
3) dTDP-4-oxo-6-deoxy-D-glucose <=> dTDP-4-dehydro-beta-L-rhamnose (R06514, EC 5.1.3.13). Catalysed by dTDP-4-dehydrorhamnose 3,5-epimerase: rmlC (ToN1_21460).
4) dTDP-4-dehydro-beta-L-rhamnose => dTDP-L-rhamnose. dTDP-L-rhamnose + NADP+ <=> dTDP-4-dehydro-beta-L-rhamnose + NADPH + H+ (R02777, EC 1.1.1.133). Catalysed by dTDP-4-dehydrorhamnose reductase: ToN1_17480, rmlD (ToN1_21450).

[Further reactions]
D-Glucose 1-phosphate <=> D-Glucose 6-phosphate (R08639, EC 5.4.2.2). Catalysed by phosphomannomutase / phosphoglucomutase: pgm (ToN1_35590).
1D-myo-Inositol 3-phosphate => myo-Inositol. 1D-myo-Inositol 3-phosphate + H2O <=> myo-Inositol + Orthophosphate (R01187, EC 3.1.3.25). Catalysed by myo-inositol-1(or 4)-monophosphatase: suhB (ToN1_09770), ToN1_35100.
D-Glucose => D-Glucose 6-phosphate. ATP + D-Glucose <=> ADP + D-Glucose 6-phosphate (R00299, EC 2.7.1.2). Catalysed by glucokinase: glk1 (ToN1_43960), glk2 (ToN1_43980).

The pathway described above: Streptomycin biosynthesis - Aromatoleum petrolei
KEGG pathway apet00521
Class: Metabolism > Biosynthesis of other secondary metabolites

[Modules complete in this genome]
dTDP-L-Rha biosynthesis, Glc-1P => dTDP-L-Rha (M00793)
